L-phenylalanine degradation in Gossypium mustelinum

Class: Amino-acid degradation. Proteins placed by automatic annotation (unreviewed entries).

Sub-pathway: acetoacetate and fumarate from L-phenylalanine
Step 4 of 6: homogentisate 1,2-dioxygenase (EC 1.13.11.5). Genes: E1A91_D01G062200v1 (A0A5D2W3T1), E1A91_A01G060500v1 (A0A5D3ABV1)
  homogentisate + O2 = 4-maleylacetoacetate + H(+) [RHEA:15449]
Step 6 of 6: fumarylacetoacetase (EC 3.7.1.2). Genes: E1A91_D13G176600v1 (A0A5D2S517), E1A91_D07G212900v1 (A0A5D2UAM6), E1A91_D06G257900v1 (A0A5D2USJ5), E1A91_D05G189200v1 (A0A5D2UWX4), E1A91_A06G228100v1 (A0A5D2YZ90), E1A91_A05G187000v1 (A0A5D2Z8Y2)
  4-fumarylacetoacetate + H2O = acetoacetate + fumarate + H(+) [RHEA:10244]
